UDP-alpha-D-xylose biosynthesis in Sulfuracidifex tepidarius

Class: Nucleotide-sugar biosynthesis. Proteins placed by automatic annotation (unreviewed entries).

Other members. Genes: IC006_2202 (A0A510DY38)
